A KEGG organism pathway
Organism: Erysipelothrix larvae (Prokaryotes > Bacteria > other Bacillota > Erysipelothrix)
Projected from a reference pathway through KEGG orthologs, so not all of it need apply to this organism.

## Reactions
- L-Aspartate => L-Asparagine. ATP + L-Aspartate + Ammonia <=> AMP + Diphosphate + L-Asparagine (R00483, EC 6.3.1.1). Catalysed by aspartate--ammonia ligase: AOC36_10085.
- 3-Cyano-L-alanine => gamma-Glutamyl-beta-cyanoalanine. 3-Cyano-L-alanine + L-Glutamate <=> gamma-Glutamyl-beta-cyanoalanine + H2O (R03970, EC 2.3.2.2). Catalysed by gamma-glutamyltranspeptidase / glutathione hydrolase: AOC36_01235.
- 3-Aminopropiononitrile => gamma-Glutamyl-beta-aminopropiononitrile. 3-Aminopropiononitrile + L-Glutamate <=> gamma-Glutamyl-beta-aminopropiononitrile + H2O (R03971, EC 2.3.2.2). Catalysed by gamma-glutamyltranspeptidase / glutathione hydrolase: AOC36_01235.
- Dhurrin => (S)-4-Hydroxymandelonitrile. Dhurrin + H2O <=> (S)-4-Hydroxymandelonitrile + beta-D-Glucose (R10035, EC 3.2.1.21). Catalysed by beta-glucosidase: AOC36_02150.
- Glycine <=> L-Serine. 5,10-Methylenetetrahydrofolate + Glycine + H2O <=> Tetrahydrofolate + L-Serine (R00945, EC 2.1.2.1). Catalysed by glycine hydroxymethyltransferase: glyA (AOC36_11035).
- Prunasin => Mandelonitrile. Prunasin + H2O <=> Mandelonitrile + D-Glucose (R02558, EC 3.2.1.21). Catalysed by beta-glucosidase: AOC36_02150.
- Amygdalin => Prunasin. Prunasin + D-Glucose <=> Amygdalin + H2O (R02985, EC 3.2.1.21). Catalysed by beta-glucosidase: AOC36_02150.
- Lotaustralin => (2R)-2-Hydroxy-2-methylbutanenitrile. Lotaustralin + H2O <=> (2R)-2-Hydroxy-2-methylbutanenitrile + beta-D-Glucose (R10039, EC 3.2.1.21). Catalysed by beta-glucosidase: AOC36_02150.
- Linamarin => Acetone cyanohydrin. Linamarin + H2O <=> Acetone cyanohydrin + beta-D-Glucose (R10040, EC 3.2.1.21). Catalysed by beta-glucosidase: AOC36_02150.

This pathway is Cyanoamino acid metabolism - Erysipelothrix larvae.
KEGG pathway erl00460
Class: Metabolism > Metabolism of other amino acids
